Organism: Panax ginseng. Proteins placed by automatic annotation (unreviewed entries).

Sub-pathway: spermidine from putrescine
Step 1 of 1: spermidine synthase (EC 2.5.1.16). Genes: C7DZJ5
  S-adenosyl 3-(methylsulfanyl)propylamine + putrescine = S-methyl-5'-thioadenosine + spermidine + H(+) [RHEA:12721]

Pathway: spermidine biosynthesis (amine and polyamine biosynthesis) in Panax ginseng.
